MapMan bin: Chromatin organisation > nucleosome remodeling > CHD chromatin remodeling activities > CHD1-type chromatin remodeling factor (CHR5)
Species: Solanum lycopersicum
Database: MapMan bin assignment (PLAZA 5.0)
Identifier: 12.4.7.1
Parent bin: Chromatin organisation > nucleosome remodeling > CHD chromatin remodeling activities

Genes assigned to this bin (1):
- LOC101252967 (protein CHROMATIN REMODELING 5)
